A KEGG organism pathway
Organism: Kluyvera cryocrescens (Prokaryotes > Bacteria > Enterobacteria > Kluyvera)
Genes are placed on KEGG's reference pathway by orthology. The organism may not use every step.

[Reactions]
- sn-Glycerol 3-phosphate => 1-Acyl-sn-glycerol 3-phosphate. sn-Glycerol 3-phosphate + Acyl-CoA <=> 1-Acyl-sn-glycerol 3-phosphate + CoA (R00851, EC 2.3.1.15). Catalysed by glycerol-3-phosphate O-acyltransferase: plsB (RIN60_21140).
- 1-Acyl-sn-glycerol 3-phosphate => Phosphatidate. Phosphatidate + CoA <=> 1-Acyl-sn-glycerol 3-phosphate + Acyl-CoA (R02241, EC 2.3.1.51). Catalysed by 1-acyl-sn-glycerol-3-phosphate acyltransferase: plsC (RIN60_03450).
- Glycerol => sn-Glycerol 3-phosphate. ATP + Glycerol <=> ADP + sn-Glycerol 3-phosphate (R00847, EC 2.7.1.30). Catalysed by glycerol kinase: glpK (RIN60_00655).
- Acyl phosphate + sn-Glycerol 3-phosphate => 1-Acyl-sn-glycerol 3-phosphate. Acyl phosphate + sn-Glycerol 3-phosphate <=> 1-Acyl-sn-glycerol 3-phosphate + Orthophosphate (R12241, EC 2.3.1.275). Catalysed by acyl phosphate:glycerol-3-phosphate acyltransferase: plsY (RIN60_03260).
- 1,2-Diacyl-sn-glycerol => Phosphatidate. ATP + 1,2-Diacyl-sn-glycerol <=> ADP + Phosphatidate (R02240, EC 2.7.1.107). Catalysed by diacylglycerol kinase (ATP): RIN60_21135.
- Digalactosyl-diacylglycerol => 1,2-Diacyl-3-beta-D-galactosyl-sn-glycerol. Digalactosyl-diacylglycerol + H2O <=> 1,2-Diacyl-3-beta-D-galactosyl-sn-glycerol + D-Galactose (R04470, EC 3.2.1.22). Catalysed by alpha-galactosidase: melA (RIN60_13620).
- Glycerol <=> Glycerone. Glycerol + NAD+ <=> Glycerone + NADH + H+ (R01034, EC 1.1.1.6). Catalysed by glycerol dehydrogenase: RIN60_22150.
- Glycerone => Glycerone phosphate. Phosphoenolpyruvate + Glycerone <=> Pyruvate + Glycerone phosphate (R01012, EC 2.7.1.121). Catalysed by phosphoenolpyruvate---glycerone phosphotransferase subunit DhaK: RIN60_21930, RIN60_21950; phosphoenolpyruvate---glycerone phosphotransferase subunit DhaL: dhaL (RIN60_21935), RIN60_21945.
- D-Glyceraldehyde <=> D-Glycerate. D-Glyceraldehyde + NAD+ + H2O <=> D-Glycerate + NADH + H+ (R01752, EC 1.2.1.3). Catalysed by aldehyde dehydrogenase (NAD+): RIN60_07165.
- D-Glycerate => 2-Phospho-D-glycerate. D-Glycerate + ATP <=> 2-Phospho-D-glycerate + ADP (R08572, EC 2.7.1.165). Catalysed by glycerate 2-kinase: garK (RIN60_02990), RIN60_04705.
- Glycerol <=> D-Glyceraldehyde. Glycerol + NADP+ <=> D-Glyceraldehyde + NADPH + H+ (R01041, EC 1.1.1.2). Catalysed by alcohol dehydrogenase (NADP+): RIN60_11265, RIN60_11300, RIN60_11500.
- Acyl-[acyl-carrier protein] => Acyl phosphate. Acyl-[acyl-carrier protein] + Orthophosphate <=> Acyl phosphate + Acyl-carrier protein (R12240, EC 2.3.1.274). Catalysed by phosphate acyltransferase: plsX (RIN60_13740).

Name of this pathway: Glycerolipid metabolism - Kluyvera cryocrescens
KEGG pathway kcy00561
Class: Metabolism > Lipid metabolism
